Amino acid metabolism > biosynthesis > glutamate family > histidine > histidinol dehydrogenase
Ceratophyllum demersum, MapMan bin assignment (PLAZA 5.0)

Identifier: 4.1.1.2.9
Parent bin: Amino acid metabolism > biosynthesis > glutamate family > histidine

Genes assigned to this bin (2):
- CDE06G2252
- CDE03G0162
